Organism: Leptospira noumeaensis. Proteins placed by automatic annotation (unreviewed entries).

Sub-pathway: (R)-pantoate from 3-methyl-2-oxobutanoate
Step 1 of 2: 3-methyl-2-oxobutanoate hydroxymethyltransferase (EC 2.1.2.11). Genes: panB (EHQ24_12775, A0A4R9I9J1)
  (6R)-5,10-methylene-5,6,7,8-tetrahydrofolate + 3-methyl-2-oxobutanoate + H2O = 2-dehydropantoate + (6S)-5,6,7,8-tetrahydrofolate [RHEA:11824]

Sub-pathway: beta-alanine from L-aspartate
Step 1 of 1: aspartate 1-decarboxylase (EC 4.1.1.11). Genes: panD (EHQ24_01385, A0A4R9IIS3)
  L-aspartate + H(+) = beta-alanine + CO2 [RHEA:19497]

Sub-pathway: (R)-pantothenate from (R)-pantoate and beta-alanine
Step 1 of 1: pantoate--beta-alanine ligase (AMP-forming) (EC 6.3.2.1). Genes: panC (EHQ24_16995, A0A4V3JJ15)
  (R)-pantoate + beta-alanine + ATP = (R)-pantothenate + AMP + diphosphate + H(+) [RHEA:10912]

Pathway: (R)-pantothenate biosynthesis (cofactor biosynthesis) in Leptospira noumeaensis.
